Organism: Citrullus lanatus subsp. vulgaris cv. Charleston Gray
Source: WatermelonCyc enzyme list, placed on PMN pathways by enzyme name (computationally predicted pathway/genome database)

Reactions in order:
1. D-ribose 5-phosphate + ATP => H+ + 5-phospho-α-D-ribose 1-diphosphate + AMP (EC 2.7.6.1)
   enzyme: ribose-phosphate diphosphokinase, encoded by CLCG09G012280, CLCG09G022430, CLCG10G001860, CLCG05G025670

Genes (4): CLCG09G012280, CLCG09G022430, CLCG10G001860, CLCG05G025670

This is the pathway PRPP biosynthesis

Identifier: PWY0-662
Synonyms: 5-phosphoribosyl 1-pyrophosphate biosynthesis
Pathway class: Sugar Phosphate Biosynthesis
Linked pathways: D-ribose 5-phosphate -> pentose phosphate pathway (non-oxidative branch) -> ribose phosphorylation
Evidence in the reference record: experimental

Summary (from the reference record of this pathway):
General background: Phosphoribosyl-α-1-diphosphate (PRPP) is the starting point for the de novo biosynthesis of purines (see DENOVOPURINE3-PWY, superpathway of purine nucleotides de novo biosynthesis I) and histidine biosynthesis and is the phosphoribosyl donor involved in the biosynthesis and salvage of pyrimidines (see UMP biosynthesis, pyrimidine salvage pathway) and tryptophan biosynthesis. Therefore PRPP synthases catalyzing PRPP are believed to be essential for all free living organisms [PMID 15820655]. PRPP may be synthesized from ribose 5-phosphate by PRPP synthase or, alternately, by the enzymes phosphopentomutase, ribose 1-phosphokinase (putative), and ribose 1,5-bisphosphokinase as shown in E. coli [PMID 12700258]. About the pathway: The PRPP synthases catalyzing the formation of PRPP from ribose 5-phosphate (RPP) can be divided into two classes. Class 1 comprises the 'classical' PRPP synthases requiring inorganic phosphate (Pi) for maximal activity. Class 2 is a recently discovered novel group of PRPP synthases which do not need Pi for activity, exhibit a low specificity for diphosphoryl donors and lack allosteric regulation [PMID 11278632] [PMID 11604537]. The genes encoding four isoforms of 5-phospho-D-ribosyl alpha-1-diphosphate synthase, i.e. PRPP synthases 1 to 4 have been identified in Arabidopsis thaliana and partially characterized. PRPP synthases 1 and 2 belong to the classic class I and reach maximal activity only when provided with Pi whereas PRPP synthases 3 and 4 were independent of Pi for activity [PMID 10082968]. The occurrence of those two classes of PRPP synthases in plants has been discussed as a functional redundancy that may support the PRPP formation over a wide range and more independent of intracellular Pi concentrations.
